MapMan bin: Amino acid metabolism > biosynthesis > pyruvate family > pyruvate-derived amino acids > acetolactate synthase complex
Species: Carpinus fangiana
Database: MapMan bin assignment (PLAZA 5.0)
Identifier: 4.1.3.2.1
Parent bin: Amino acid metabolism > biosynthesis > pyruvate family > pyruvate-derived amino acids
Child terms with annotated genes: Amino acid metabolism > biosynthesis > pyruvate family > pyruvate-derived amino acids > acetolactate synthase complex > catalytic subunit (3); Amino acid metabolism > biosynthesis > pyruvate family > pyruvate-derived amino acids > acetolactate synthase complex > regulatory subunit (2)

Amino acid metabolism > biosynthesis > pyruvate family > pyruvate-derived amino acids > acetolactate synthase complex > catalytic subunit (3):
Cfa010011, Cfa018790, Cfa026079

Amino acid metabolism > biosynthesis > pyruvate family > pyruvate-derived amino acids > acetolactate synthase complex > regulatory subunit (2):
Cfa006228, Cfa008493
